Gut microbiome atlas model msp_1718: Amino sugar and nucleotide sugar metabolism
Organism: unclassified Blautia (metagenomic species pangenome msp_1718)
23 reactions.
The model file names no subsystems; reactions are grouped by the subsystem or pathway that their identifiers have in BiGG, VMH, KEGG or MetaCyc, so a group may be only a fragment of its pathway.

- H2O + Chitobiose => 2 N-Acetyl-D-glucosamine in the cytosol. Hexosaminidase (EC 3.2.1.52), no gene assigned.
- ATP + N-Acetyl-D-glucosamine => ADP + N-Acetyl-D-glucosamine 6-phosphate in the cytosol. ATP:N-acetyl-D-glucosamine 6-phosphotransferase (EC 2.7.1.59), no gene assigned.
- H2O + N-Acetyl-D-glucosamine 6-phosphate => Acetate + D-Glucosamine phosphate in the cytosol. N-Acetyl-D-glucosamine-6-phosphate amidohydrolase (EC 3.5.1.25), no gene assigned.
- H2O + D-Glucosamine phosphate <=> NH3 + D-fructose-6-phosphate in the cytosol. D-Glucosamine-6-phosphate ketol-isomerase(deaminating) (EC 3.5.99.6), no gene assigned.
- Acetyl-CoA + D-Glucosamine phosphate => CoA + H+ + N-Acetyl-D-glucosamine 6-phosphate in the cytosol. Acetyl-CoA:D-glucosamine-6-phosphate N-acetyltransferase (EC 2.3.1.4), no gene assigned.
- N-Acetyl-D-glucosamine 6-phosphate <=> N-Acetylmannosamine 6-phosphate in the cytosol. N-Acetyl-D-glucosamine 6-phosphate 2-epimerase (EC 5.1.3.9), no gene assigned.
- D-Glucosamine1-phosphate <=> D-Glucosamine phosphate in the cytosol. D-Glucosamine 1-phosphate 1,6-phosphomutase (EC 5.4.2.10, 5.4.2.2), no gene assigned.
- H+ + N-Acetyl-D-glucosamine + Protein N-pros-phosphohistidine => N-Acetyl-D-glucosamine 6-phosphate + Protein histidine in the cytosol. Protein-N(pai)-phosphohistidine:sugar N(pai)-phosphotransferase (EC 2.7.1.69), no gene assigned.
- Neu5Ac <=> Pyruvate + N-Acetyl-D-mannosamine in the cytosol. N-Acetylneuraminate pyruvate-lyase (EC 4.1.3.3), no gene assigned.
- ATP + GLUM => ADP + D-Glucosamine phosphate in the cytosol. ATP:D-glucosamine phosphotransferase (EC 2.7.1.1, 2.7.1.8), no gene assigned.
- CDP-glucose => H2O + CDP-4-dehydro-6-deoxy-D-glucose in the cytosol. CDPglucose 4,6-hydro-lyase (EC 4.2.1.45), no gene assigned.
- NADH + H+ + CDP-4-dehydro-6-deoxy-D-glucose => H2O + NAD + CDP-4-dehydro-3,6-dideoxy-D-glucose in the cytosol. CDP-4-dehydro-3,6-dideoxy-D-glucose:NAD+ 3-oxydoreductase (EC 1.17.1.1), no gene assigned.
- NADPH + H+ + CDP-4-dehydro-6-deoxy-D-glucose => H2O + NADP + CDP-4-dehydro-3,6-dideoxy-D-glucose in the cytosol. CDP-4-dehydro-3,6-dideoxy-D-glucose:NADP+ 3-oxydoreductase (EC 1.17.1.1), no gene assigned.
- 2-Oxoglutarate + UDP-2-acetamido-4-amino-2,4,6-trideoxyglucose => L-Glutamate + UDP-2-acetamido-4-dehydro-2,6-dideoxyglucose in the cytosol. UDP-2-acetamido-4-amino-2,4,6-trideoxyglucose:2-oxoglutarate (EC 2.6.1.34), no gene assigned.
- Acetyl-CoA + D-Glucosamine1-phosphate => CoA + H+ + N-Acetyl-D-glucosamine1-phosphate in the cytosol. Acetyl-CoA:D-glucosamine-1-phosphate N-acetyltransferase (EC 2.3.1.157, 2.3.1.4), no gene assigned.
- UTP + N-Acetyl-D-glucosamine1-phosphate <=> PPi + UDP-N-acetylglucosamine in the cytosol. UTP:N-acetyl-alpha-D-glucosamine-1-phosphate uridylyltransferase (EC 2.7.7.23), no gene assigned.
- UDP-N-acetylglucosamine <=> UDP-N-acetyl-D-mannosamine in the cytosol. UDP-N-acetyl-D-glucosamine 2-epimerase (EC 5.1.3.14), no gene assigned.
- H2O + UDP-N-acetyl-D-mannosamine => UDP + N-Acetyl-D-mannosamine in the cytosol. rxn01953 (EC 3.1.4.-, 5.1.3.14), no gene assigned.
- UDP-N-acetylglucosamine + Phosphoenolpyruvate <=> Phosphate + H+ + UDP-N-acetylglucosamine enolpyruvate in the cytosol. Phosphoenolpyruvate:UDP-N-acetyl-D-glucosamine (EC 2.5.1.7), no gene assigned.
- NADH + H+ + UDP-N-acetylglucosamine enolpyruvate => NAD + UDP-MurNAc in the cytosol. UDP-N-acetylmuramate:NADP+ oxidoreductase (EC 1.1.1.158), no gene assigned.
- NADPH + H+ + UDP-N-acetylglucosamine enolpyruvate => NADP + UDP-MurNAc in the cytosol. UDP-N-acetylmuramate:NADP+ oxidoreductase (EC 1.1.1.158), no gene assigned.
- Undecaprenylphosphate + UDP-L-Ara4FN <=> UDP + Undecaprenyl phosphate alpha-L-Ara4FN in the cytosol. rxn07476 (EC 2.7.8.-), no gene assigned.
- H2O + MurNAc 6-phosphate => D-Lactate + N-Acetyl-D-glucosamine 6-phosphate in the cytosol. N-acetylmuramate 6-phosphate hydrolase (EC 4.2.1.126), no gene assigned.